Secondary bile acid biosynthesis - Gordonibacter pamelaeae
KEGG pathway gpa00121
Organism: Gordonibacter pamelaeae (Prokaryotes > Bacteria > Actinomycetota > Gordonibacter)
The steps and any description are KEGG's general ones. This genome's genes are matched to them by orthology.
Class: Metabolism > Lipid metabolism

The secondary bile acids are derived from the primary bile acids by the enzymatic action of intestinal bacteria through the process of deconjugation and dehydroxylation. The secondary bile acids in humans include deoxycholic acid and lithocholic acid, formed from the 7alpha-dehydroxylation of cholic acid and chenodeoxycholic acid, respectively.

Genes
  GPA_01510: Dehydrogenases with different specificities (related to short-chain alcohol dehydrogenases) [K22604; EC 1.1.1.52]
  GPA_22420: Dehydrogenases with different specificities (related to short-chain alcohol dehydrogenases) [K22606; EC 1.1.1.391]
